A KEGG organism pathway
Organism: Methanococcus vannielii (Prokaryotes > Archaea > Methanobacteriota > Methanococcus)
Derived from the reference map by orthology, which does not show that the pathway is active here.

[Reaction sequence 1]
1) L-Serine <=> O-Acetyl-L-serine. L-Serine + Acetyl-CoA <=> O-Acetyl-L-serine + CoA (R00586, EC 2.3.1.30). Catalysed by serine O-acetyltransferase: Mevan_0177.
2) O-Acetyl-L-serine + Hydrogen sulfide => L-Cysteine. O-Acetyl-L-serine + Hydrogen sulfide <=> L-Cysteine + Acetate (R00897, EC 2.5.1.47). Catalysed by cysteine synthase: Mevan_0178.

[Reaction sequence 2 (genes listed for only part of it)]
1) L-Aspartate => 4-Phospho-L-aspartate. ATP + L-Aspartate <=> ADP + 4-Phospho-L-aspartate (R00480, EC 2.7.2.4). Catalysed by aspartate kinase: Mevan_0346.
2) 4-Phospho-L-aspartate => L-Aspartate 4-semialdehyde. L-Aspartate 4-semialdehyde + Orthophosphate + NADP+ <=> 4-Phospho-L-aspartate + NADPH + H+ (R02291, EC 1.2.1.11). Catalysed by aspartate-semialdehyde dehydrogenase: Mevan_0702.
3) L-Aspartate 4-semialdehyde <=> L-Homoserine. L-Homoserine + NAD+ <=> L-Aspartate 4-semialdehyde + NADH + H+ (R01773, EC 1.1.1.3). Catalysed by homoserine dehydrogenase: Mevan_1004. Alternatively: L-Homoserine + NADP+ <=> L-Aspartate 4-semialdehyde + NADPH + H+ (R01775, EC 1.1.1.3). Catalysed by homoserine dehydrogenase: Mevan_1004.
4) L-Homoserine <=> O-Succinyl-L-homoserine. Succinyl-CoA + L-Homoserine <=> CoA + O-Succinyl-L-homoserine (R01777, EC 2.3.1.46). Catalysed by homoserine O-acetyltransferase/O-succinyltransferase: Mevan_0172.
5) O-Succinyl-L-homoserine => L-Cystathionine. Reaction R03260. No gene is listed for this step.
6) From the product of step 3: L-Homoserine => O-Phospho-L-homoserine. ATP + L-Homoserine <=> ADP + O-Phospho-L-homoserine (R01771, EC 2.7.1.39). Catalysed by homoserine kinase: Mevan_1306.
7) O-Phospho-L-homoserine => L-Cystathionine. Reaction R13363. No gene is listed for this step.
8) L-Cystathionine => L-Homocysteine. Reaction R01286. No gene is listed for this step.
9) L-Homocysteine => L-Methionine. 5-Methyltetrahydropteroyltri-L-glutamate + L-Homocysteine <=> Tetrahydropteroyltri-L-glutamate + L-Methionine (R04405, EC 2.1.1.14). Catalysed by 5-methyltetrahydropteroyltriglutamate--homocysteine methyltransferase: Mevan_1388.

[Reaction sequence 3 (genes listed for only part of it)]
1) L-Methionine => S-Adenosyl-L-methionine. Orthophosphate + Diphosphate + S-Adenosyl-L-methionine <=> ATP + L-Methionine + H2O (R00177, EC 2.5.1.6). Catalysed by S-adenosylmethionine synthetase: Mevan_0945.
2) S-Adenosyl-L-methionine => S-Adenosyl-L-homocysteine. S-Adenosyl-L-methionine + DNA cytosine <=> S-Adenosyl-L-homocysteine + 5-Methylcytosine in DNA (R04858, EC 2.1.1.37). Catalysed by DNA (cytosine-5)-methyltransferase 1: Mevan_1633.
3) S-Adenosyl-L-homocysteine => L-Homocysteine. Reaction R00192. No gene is listed for this step.
4) L-Serine + L-Homocysteine => L-Cystathionine. Reaction R01290. No gene is listed for this step.

[Further reactions]
S-Adenosyl-L-methionine => S-Adenosylmethioninamine. S-Adenosyl-L-methionine + H+ <=> S-Adenosylmethioninamine + CO2 (R00178, EC 4.1.1.50). Catalysed by S-adenosylmethionine decarboxylase: Mevan_0895.
S-Adenosylmethioninamine => 5'-Methylthioadenosine. S-Adenosylmethioninamine + Putrescine <=> 5'-Methylthioadenosine + Spermidine (R01920, EC 2.5.1.16). Catalysed by spermidine synthase: Mevan_0896.
S-Methyl-5-thio-D-ribose 1-phosphate <=> S-Methyl-5-thio-D-ribulose 1-phosphate (R04420, EC 5.3.1.23). Catalysed by methylthioribose-1-phosphate isomerase: Mevan_0927.
Methanethiol => L-Methionine. O-Acetyl-L-homoserine + Methanethiol <=> L-Methionine + Acetate (R00651, EC 2.5.1.49). Catalysed by O-acetylhomoserine (thiol)-lyase: Mevan_0171.
5'-Methylthioadenosine => 5'-S-Methyl-5'-thioinosine. 5'-Methylthioadenosine + H2O <=> 5'-S-Methyl-5'-thioinosine + Ammonia (R09660, EC 3.5.4.31). Catalysed by 5-methylthioadenosine/S-adenosylhomocysteine deaminase: Mevan_0800, Mevan_1366.
5'-S-Methyl-5'-thioinosine => S-Methyl-5-thio-D-ribose 1-phosphate. 5'-S-Methyl-5'-thioinosine + Orthophosphate <=> Hypoxanthine + S-Methyl-5-thio-D-ribose 1-phosphate (R09668, EC 2.4.2.44). Catalysed by 5'-methylthioinosine phosphorylase: Mevan_1187.
L-Aspartate 4-semialdehyde => L-Homocysteine. Hydrogen sulfide + L-Aspartate 4-semialdehyde + 2 Reduced ferredoxin + 2 H+ <=> L-Homocysteine + H2O + 2 Oxidized ferredoxin (R12505, EC 2.8.1.16). Catalysed by L-aspartate semialdehyde sulfurtransferase: Mevan_0669; L-aspartate semialdehyde sulfurtransferase ferredoxin: Mevan_0668.
L-Homocysteine => S-Inosyl-L-homocysteine. S-Inosyl-L-homocysteine + H2O <=> Inosine + L-Homocysteine (R12588, EC 3.13.1.9). Catalysed by S-inosyl-L-homocysteine hydrolase: Mevan_0213.
S-Inosyl-L-homocysteine => S-Adenosyl-L-homocysteine. S-Adenosyl-L-homocysteine + H2O <=> S-Inosyl-L-homocysteine + Ammonia (R00193, EC 3.5.4.28). Catalysed by 5-methylthioadenosine/S-adenosylhomocysteine deaminase: Mevan_0800, Mevan_1366.
L-Homoserine => O-Acetyl-L-homoserine. Acetyl-CoA + L-Homoserine <=> CoA + O-Acetyl-L-homoserine (R01776, EC 2.3.1.31). Catalysed by homoserine O-acetyltransferase/O-succinyltransferase: Mevan_0172.
O-Acetyl-L-homoserine => L-Homocysteine. O-Acetyl-L-homoserine + Hydrogen sulfide <=> L-Homocysteine + Acetate (R01287, EC 2.5.1.49). Catalysed by O-acetylhomoserine (thiol)-lyase: Mevan_0171.
O-Acetyl-L-homoserine => L-Homocysteine. O-Acetyl-L-homoserine + Thiosulfate + Thioredoxin + H+ <=> L-Homocysteine + Sulfite + Thioredoxin disulfide + Acetate (R02026). Catalysed by O-acetylhomoserine (thiol)-lyase: Mevan_0171.
2-Oxobutanoate <=> (S)-2-Aminobutanoate. (S)-2-Aminobutanoate + 2-Oxoglutarate <=> 2-Oxobutanoate + L-Glutamate (R10991, EC 2.6.1.42). Catalysed by branched-chain amino acid aminotransferase: Mevan_0408, Mevan_1137.
3-Sulfino-L-alanine => 3-Sulfinylpyruvate. 3-Sulfino-L-alanine + 2-Oxoglutarate <=> 3-Sulfinylpyruvate + L-Glutamate (R02619, EC 2.6.1.1). Catalysed by aspartate aminotransferase: Mevan_0395.
L-Cysteine <=> Mercaptopyruvate. L-Cysteine + 2-Oxoglutarate <=> Mercaptopyruvate + Glutamate (R00896, EC 2.6.1.1). Catalysed by aspartate aminotransferase: Mevan_0395.
L-Cysteate <=> 3-Sulfopyruvate. L-Cysteate + 2-Oxoglutarate <=> 3-Sulfopyruvate + L-Glutamate (R02433, EC 2.6.1.1). Catalysed by aspartate aminotransferase: Mevan_0395.
3-Phosphonooxypyruvate <=> 3-Phospho-D-glycerate. 3-Phospho-D-glycerate + NAD+ <=> 3-Phosphonooxypyruvate + NADH + H+ (R01513, EC 1.1.1.95). Catalysed by D-3-phosphoglycerate dehydrogenase / 2-oxoglutarate reductase: Mevan_0900.
O-Phospho-L-serine => L-Cysteine. O-Phospho-L-serine + Hydrogen sulfide <=> L-Cysteine + Orthophosphate (R07274, EC 2.5.1.47). Catalysed by cysteine synthase: Mevan_0178.
(2R)-3-Sulfolactate <=> 3-Sulfopyruvate. (2R)-3-Sulfolactate + NAD+ <=> 3-Sulfopyruvate + NADH + H+ (R07136, EC 1.1.1.37). Catalysed by malate dehydrogenase: Mevan_1548.

[Compounds on the reference map, across all species]
S-Adenosyl-L-methionine; S-Adenosyl-L-homocysteine; Pyruvate; L-Alanine; L-Aspartate; Glutathione; Sulfate; L-Serine; L-Methionine; Sulfite; L-Cysteine; 2-Oxobutanoate; L-Homocysteine; 5'-Methylthioadenosine; 3-Phospho-D-glycerate; L-Homoserine; Hydrogen sulfide; Methanethiol; L-Aspartate 4-semialdehyde; L-Cystine; L-Cysteate; 3-Sulfino-L-alanine; D-Cysteine; Mercaptopyruvate; O-Acetyl-L-serine; O-Phospho-L-serine; O-Acetyl-L-homoserine; O-Phospho-L-homoserine; O-Succinyl-L-homoserine; S-Adenosylmethioninamine; 4-Methylthio-2-oxobutanoic acid; 1-Aminocyclopropane-1-carboxylate; L-Homocystine; Thiocysteine; Dehydroalanine; L-Cystathionine; (S)-2-Aminobutanoate; L-Methionine S-oxide; 4-Phospho-L-aspartate; 5-Methylthio-D-ribose; N-Formylmethionine; 3-Phosphonooxypyruvate; S-Inosyl-L-homocysteine; S-Ribosyl-L-homocysteine; S-Methyl-5-thio-D-ribose 1-phosphate; S-Methyl-5-thio-D-ribulose 1-phosphate; Nicotianamine; Aminoacyl-L-methionine; S-Glutathionyl-L-cysteine; 3-Sulfinylpyruvate; 3-Sulfopyruvate; 3-Mercaptolactate; S-Sulfo-L-cysteine; Ethylene; 3-(Methylthio)propanoate; Sulfur dioxide; 1-Deoxy-D-xylulose 5-phosphate; HSO3-; (S)-3-Sulfolactate; (2R)-3-Sulfolactate; 1,2-Dihydroxy-5-(methylthio)pent-1-en-3-one; 2,3-Diketo-5-methylthiopentyl-1-phosphate; 2-Hydroxy-3-keto-5-methylthiopentenyl-1-phosphate; N-Acyl-L-homoserine lactone; 5'-S-Methyl-5'-thioinosine; gamma-L-Glutamyl-L-2-aminobutyrate; Ophthalmate; S-Methyl-1-thio-D-xylulose 5-phosphate

Name of this pathway: Cysteine and methionine metabolism - Methanococcus vannielii
KEGG pathway mvn00270
Class: Metabolism > Amino acid metabolism

Cysteine and methionine are sulfur-containing amino acids. Cysteine is synthesized from serine through different pathways in different organism groups. In bacteria and plants, cysteine is converted from serine (via acetylserine) by transfer of hydrogen sulfide. In animals, methionine-derived homocysteine is used as sulfur source and its condensation product with serine (cystathionine) is converted to cysteine. Cysteine is metabolized to pyruvate in multiple routes. Methionine is an essential amino acid, which animals cannot synthesize. In bacteria and plants, methionine is synthesized from aspartate. S-Adenosylmethionine (SAM), synthesized from methionine and ATP, is a methyl group donor in many important transfer reactions including DNA methylation for regulation of gene expression. SAM may also be used to regenerate methionine in the methionine salvage pathway.

[Modules complete in this genome]
Cysteine biosynthesis, serine => cysteine (M00021)

[Related pathways]
Glycolysis / Gluconeogenesis; Alanine, aspartate and glutamate metabolism; Glycine, serine and threonine metabolism; Valine, leucine and isoleucine biosynthesis; Glutathione metabolism; Pyruvate metabolism; Propanoate metabolism; Pantothenate and CoA biosynthesis; Terpenoid backbone biosynthesis; Sulfur metabolism
